UMP biosynthesis via salvage pathway in Luteimonas salinisoli

Class: Pyrimidine metabolism. Proteins placed by automatic annotation (unreviewed entries).

Sub-pathway: UMP from uracil
Step 1 of 1: uracil phosphoribosyltransferase (EC 2.4.2.9). Genes: upp (H0E84_17175, A0A853JH85)
  UMP + diphosphate = 5-phospho-alpha-D-ribose 1-diphosphate + uracil [RHEA:13017]
